# Nucleotide metabolism > purines > salvage pathway > hypoxanthine/guanine phosphoribosyltransferase

Organism: Musa acuminata
Source: MapMan bin assignment (PLAZA 5.0)

Genes assigned to this bin (1):
- Ma06_g02490

Identifier: 6.1.3.2
Parent bin: Nucleotide metabolism > purines > salvage pathway
